Clusters of the STRING functional association network
Organism: Microtetraspora glauca

Mostly uncharacterized, incl. NYN domain, and Sulfotransferase domain: GCA_001570385_00762; GCA_001570385_01104; GCA_001570385_01686; GCA_001570385_02456; GCA_001570385_03275; GCA_001570385_03762; GCA_001570385_04093; GCA_001570385_04439; GCA_001570385_05435; GCA_001570385_07215; GCA_001570385_07249; GCA_001570385_07302; GCA_001570385_07320; GCA_001570385_07385; GCA_001570385_07600
Mixed, incl. NYN domain, and Regulation of DNA replication: GCA_001570385_02456; GCA_001570385_04439; GCA_001570385_07302; GCA_001570385_07320; GCA_001570385_07600
Mixed, incl. Bifunctional DNA primase/polymerase, N-terminal, and Lysyltransferase activity: GCA_001570385_01686; GCA_001570385_03762; GCA_001570385_04093; GCA_001570385_05435; GCA_001570385_07215; GCA_001570385_07249
Mixed, incl. Sister chromatid cohesion, and Glycosyl transferase family 2: GCA_001570385_01263; GCA_001570385_01265; GCA_001570385_01266; GCA_001570385_03666; GCA_001570385_06461
Mixed, incl. NlpC/P60 family, and NUDIX domain: GCA_001570385_06535; GCA_001570385_06536; GCA_001570385_06537; GCA_001570385_06538; GCA_001570385_06539
Mostly uncharacterized, incl. NeuB family, and Dipeptidase activity: GCA_001570385_01043; GCA_001570385_01190; GCA_001570385_01191; GCA_001570385_01870; GCA_001570385_02085; GCA_001570385_03741; GCA_001570385_03761; GCA_001570385_04644; GCA_001570385_04695; GCA_001570385_04829; GCA_001570385_05028; GCA_001570385_05826; GCA_001570385_05827; GCA_001570385_05955; GCA_001570385_06533; GCA_001570385_07406; GCA_001570385_07470; GCA_001570385_07471; GCA_001570385_08325; GCA_001570385_08379; GCA_001570385_08401; GCA_001570385_08402; GCA_001570385_08403
Mostly uncharacterized, incl. Phosphodiester glycosidase, and Helicase conserved C-terminal domain: GCA_001570385_01190; GCA_001570385_01191; GCA_001570385_02085; GCA_001570385_03741; GCA_001570385_03761; GCA_001570385_04644; GCA_001570385_04829; GCA_001570385_06533; GCA_001570385_07406; GCA_001570385_08325; GCA_001570385_08379
Mixed, incl. Helicase conserved C-terminal domain, and Putative peptidoglycan binding domain: GCA_001570385_03741; GCA_001570385_03761; GCA_001570385_07406; GCA_001570385_08325; GCA_001570385_08379
Mixed, incl. NeuB family, and Sugar-specific transcriptional regulator TrmB: GCA_001570385_01043; GCA_001570385_05955; GCA_001570385_07470; GCA_001570385_07471; GCA_001570385_08401; GCA_001570385_08402
Mixed, incl. Sulfotransferase family, and CDP-diacylglycerol-glycerol-3-phosphate 3-phosphatidyltransferase activity: GCA_001570385_01232; GCA_001570385_01235; GCA_001570385_01236; GCA_001570385_01237; GCA_001570385_01238; GCA_001570385_01239; GCA_001570385_01240; GCA_001570385_01673; GCA_001570385_03308; GCA_001570385_03309; GCA_001570385_03310; GCA_001570385_05329; GCA_001570385_05330; GCA_001570385_05331; GCA_001570385_05332; GCA_001570385_05333; GCA_001570385_05334; GCA_001570385_05335; GCA_001570385_05336; GCA_001570385_05337; GCA_001570385_05338
Mixed, incl. Sulfotransferase family, and Chain length determinant protein: GCA_001570385_01673; GCA_001570385_03308; GCA_001570385_05329; GCA_001570385_05330; GCA_001570385_05331; GCA_001570385_05332; GCA_001570385_05333; GCA_001570385_05334; GCA_001570385_05335; GCA_001570385_05336; GCA_001570385_05337; GCA_001570385_05338
Mixed, incl. Chain length determinant protein, and Polysaccharide biosynthesis C-terminal domain: GCA_001570385_05333; GCA_001570385_05334; GCA_001570385_05335; GCA_001570385_05337; GCA_001570385_05338
Mixed, incl. CDP-diacylglycerol-glycerol-3-phosphate 3-phosphatidyltransferase activity, and Iron-containing alcohol dehydrogenase: GCA_001570385_01232; GCA_001570385_01235; GCA_001570385_01236; GCA_001570385_01237; GCA_001570385_01238; GCA_001570385_01239; GCA_001570385_01240
Mixed, incl. Acetyltransferase (GNAT) domain, and Glycolipid metabolic process: GCA_001570385_03311; GCA_001570385_03313; GCA_001570385_03315; GCA_001570385_03316; GCA_001570385_05842; GCA_001570385_05843; GCA_001570385_05844; GCA_001570385_05845; GCA_001570385_05846; GCA_001570385_05847
Polysaccharide deacetylase, and Glycosyl transferase family 2: GCA_001570385_05843; GCA_001570385_05844; GCA_001570385_05845; GCA_001570385_05846; GCA_001570385_05847
Mixed, incl. MafB19-like deaminase, and Bacterial PH domain: GCA_001570385_03712; GCA_001570385_03713; GCA_001570385_03714; GCA_001570385_03716; GCA_001570385_03717; GCA_001570385_03718; GCA_001570385_03953
Mostly uncharacterized, incl. Bacterial protein of unknown function (DUF916), and Metallocarboxypeptidase activity: GCA_001570385_00017; GCA_001570385_00018; GCA_001570385_00127; GCA_001570385_00128; GCA_001570385_00145; GCA_001570385_00160; GCA_001570385_00594; GCA_001570385_00595; GCA_001570385_00596; GCA_001570385_00597; GCA_001570385_00930; GCA_001570385_01233; GCA_001570385_01503; GCA_001570385_01604; GCA_001570385_01618; GCA_001570385_01744; GCA_001570385_01745; GCA_001570385_01746; GCA_001570385_01747; GCA_001570385_02833; GCA_001570385_02834; GCA_001570385_02905; GCA_001570385_03676; GCA_001570385_03791; GCA_001570385_03930; GCA_001570385_04145; GCA_001570385_04444; GCA_001570385_04482; GCA_001570385_04781; GCA_001570385_05048; GCA_001570385_06082; GCA_001570385_06640; GCA_001570385_07082; GCA_001570385_07280; GCA_001570385_08203; GCA_001570385_08312; GCA_001570385_08572
Mostly uncharacterized, incl. Bacterial protein of unknown function (DUF916), and Metallocarboxypeptidase activity: GCA_001570385_00017; GCA_001570385_00018; GCA_001570385_00145; GCA_001570385_00160; GCA_001570385_00594; GCA_001570385_00595; GCA_001570385_00596; GCA_001570385_00597; GCA_001570385_00930; GCA_001570385_01233; GCA_001570385_01503; GCA_001570385_01604; GCA_001570385_01618; GCA_001570385_02833; GCA_001570385_02834; GCA_001570385_02905; GCA_001570385_03676; GCA_001570385_03791; GCA_001570385_04145; GCA_001570385_04444; GCA_001570385_04482; GCA_001570385_04781; GCA_001570385_05048; GCA_001570385_06082; GCA_001570385_07082; GCA_001570385_08203; GCA_001570385_08312; GCA_001570385_08572
Mostly uncharacterized, incl. Metallocarboxypeptidase activity, and Domain of unknown function (DUF4328): GCA_001570385_00017; GCA_001570385_00018; GCA_001570385_00145; GCA_001570385_00160; GCA_001570385_00930; GCA_001570385_01233; GCA_001570385_01604; GCA_001570385_01618; GCA_001570385_02833; GCA_001570385_02834; GCA_001570385_02905; GCA_001570385_03676; GCA_001570385_03791; GCA_001570385_04145; GCA_001570385_04444; GCA_001570385_04482; GCA_001570385_04781; GCA_001570385_06082; GCA_001570385_07082; GCA_001570385_08203
Mixed, incl. Metallocarboxypeptidase activity, and ANTAR (AmiR and NasR transcription antitermination regulators) is an RNA-binding domain found in bacterial transcription antitermination regulatory proteins. The majority of the domain consists of a coiled-coil.: GCA_001570385_00017; GCA_001570385_00018; GCA_001570385_00145; GCA_001570385_00160; GCA_001570385_00930; GCA_001570385_01233; GCA_001570385_01604; GCA_001570385_01618; GCA_001570385_04444; GCA_001570385_04482; GCA_001570385_04781
Mixed, incl. ANTAR (AmiR and NasR transcription antitermination regulators) is an RNA-binding domain found in bacterial transcription antitermination regulatory proteins. The majority of the domain consists of a coiled-coil., and Periplasmic binding protein: GCA_001570385_00160; GCA_001570385_00930; GCA_001570385_01618; GCA_001570385_04444; GCA_001570385_04482; GCA_001570385_04781
Mixed, incl. Phosphopantetheine, and Cytochrome P450: GCA_001570385_00118; GCA_001570385_00165; GCA_001570385_00357; GCA_001570385_00465; GCA_001570385_00506; GCA_001570385_00515; GCA_001570385_00517; GCA_001570385_00518; GCA_001570385_00519; GCA_001570385_00623; GCA_001570385_00634; GCA_001570385_00803; GCA_001570385_02044; GCA_001570385_02791; GCA_001570385_03312; GCA_001570385_03862; GCA_001570385_04316; GCA_001570385_04391; GCA_001570385_04392; GCA_001570385_04689; GCA_001570385_04690; GCA_001570385_04691; GCA_001570385_04956; GCA_001570385_04957; GCA_001570385_05183; GCA_001570385_05721; GCA_001570385_06361; GCA_001570385_06415; GCA_001570385_06555; GCA_001570385_06556; GCA_001570385_06567; GCA_001570385_06568; GCA_001570385_06813; GCA_001570385_06981; GCA_001570385_07134; GCA_001570385_07162; GCA_001570385_07180; GCA_001570385_07211; GCA_001570385_07432; GCA_001570385_07447; GCA_001570385_07448; GCA_001570385_07449; GCA_001570385_07450; GCA_001570385_07451; GCA_001570385_07452; GCA_001570385_07453; GCA_001570385_07454; GCA_001570385_07455; GCA_001570385_07688; GCA_001570385_07691; GCA_001570385_07692; GCA_001570385_07693; GCA_001570385_07694; GCA_001570385_07695; GCA_001570385_07697; GCA_001570385_07933; GCA_001570385_08242
Mixed, incl. Purine catabolism regulatory protein-like family, and SnoaL-like domain: GCA_001570385_02833; GCA_001570385_02834; GCA_001570385_03791; GCA_001570385_04145; GCA_001570385_07082
Phosphopantetheine, and Cytochrome P450: GCA_001570385_00118; GCA_001570385_00357; GCA_001570385_00465; GCA_001570385_00506; GCA_001570385_00515; GCA_001570385_00517; GCA_001570385_00518; GCA_001570385_00519; GCA_001570385_00623; GCA_001570385_00634; GCA_001570385_02044; GCA_001570385_02791; GCA_001570385_03312; GCA_001570385_03862; GCA_001570385_04316; GCA_001570385_04391; GCA_001570385_04392; GCA_001570385_04689; GCA_001570385_04690; GCA_001570385_04691; GCA_001570385_04956; GCA_001570385_04957; GCA_001570385_05183; GCA_001570385_06555; GCA_001570385_06556; GCA_001570385_06567; GCA_001570385_06568; GCA_001570385_06813; GCA_001570385_06981; GCA_001570385_07134; GCA_001570385_07180; GCA_001570385_07211; GCA_001570385_07432; GCA_001570385_07447; GCA_001570385_07448; GCA_001570385_07449; GCA_001570385_07450; GCA_001570385_07451; GCA_001570385_07452; GCA_001570385_07453; GCA_001570385_07454; GCA_001570385_07455; GCA_001570385_07688; GCA_001570385_07691; GCA_001570385_07692; GCA_001570385_07693; GCA_001570385_07694; GCA_001570385_07695; GCA_001570385_07697; GCA_001570385_07933
Mixed, incl. PA domain, and SnoaL-like domain: GCA_001570385_00127; GCA_001570385_00128; GCA_001570385_03930; GCA_001570385_06640; GCA_001570385_07280
Phosphopantetheine, and Taurine catabolism dioxygenase TauD, TfdA family: GCA_001570385_00118; GCA_001570385_00518; GCA_001570385_00519; GCA_001570385_00634; GCA_001570385_04689; GCA_001570385_04691; GCA_001570385_04956; GCA_001570385_04957; GCA_001570385_05183; GCA_001570385_06555; GCA_001570385_06556; GCA_001570385_06567; GCA_001570385_06568; GCA_001570385_07447; GCA_001570385_07448; GCA_001570385_07449; GCA_001570385_07450; GCA_001570385_07451; GCA_001570385_07452; GCA_001570385_07453; GCA_001570385_07454; GCA_001570385_07455; GCA_001570385_07688; GCA_001570385_07691; GCA_001570385_07692; GCA_001570385_07693; GCA_001570385_07694; GCA_001570385_07695; GCA_001570385_07697
Mixed, incl. Response to tellurium ion, and Activator of Hsp90 ATPase homolog 1-like protein: GCA_001570385_01058; GCA_001570385_01605; GCA_001570385_01606; GCA_001570385_01607; GCA_001570385_05223; GCA_001570385_05528
Mixed, incl. Cytokinin biosynthesis, and Methylthiotransferase activity: GCA_001570385_04659; GCA_001570385_04665; GCA_001570385_06487; GCA_001570385_06488; GCA_001570385_06490; GCA_001570385_06491; GCA_001570385_06494; GCA_001570385_06496
Phosphopantetheine, and Taurine catabolism dioxygenase TauD, TfdA family: GCA_001570385_00518; GCA_001570385_00519; GCA_001570385_04689; GCA_001570385_04691; GCA_001570385_04956; GCA_001570385_05183; GCA_001570385_06555; GCA_001570385_06556; GCA_001570385_06567; GCA_001570385_07447; GCA_001570385_07448; GCA_001570385_07449; GCA_001570385_07450; GCA_001570385_07451; GCA_001570385_07452; GCA_001570385_07453; GCA_001570385_07454; GCA_001570385_07688; GCA_001570385_07691; GCA_001570385_07692; GCA_001570385_07693; GCA_001570385_07694; GCA_001570385_07695; GCA_001570385_07697
Mixed, incl. Ami_2, and Peptidase_C39 like family: GCA_001570385_02831; GCA_001570385_02832; GCA_001570385_02842; GCA_001570385_02843; GCA_001570385_03781; GCA_001570385_03782; GCA_001570385_03783; GCA_001570385_03784; GCA_001570385_03804; GCA_001570385_04165; GCA_001570385_04852; GCA_001570385_06948; GCA_001570385_07883; GCA_001570385_07897; GCA_001570385_08285; GCA_001570385_08286; GCA_001570385_08330; GCA_001570385_08331; GCA_001570385_08332; GCA_001570385_08333
Mixed, incl. Ami_2, and Peptidase_C39 like family: GCA_001570385_02831; GCA_001570385_02832; GCA_001570385_04852; GCA_001570385_06948; GCA_001570385_07883; GCA_001570385_07897; GCA_001570385_08285; GCA_001570385_08286; GCA_001570385_08330; GCA_001570385_08331; GCA_001570385_08332; GCA_001570385_08333
Ami_2, and Peptidase_C39 like family: GCA_001570385_04852; GCA_001570385_06948; GCA_001570385_07883; GCA_001570385_07897; GCA_001570385_08285; GCA_001570385_08286
Phosphopantetheine, and Alpha/beta hydrolase family: GCA_001570385_00518; GCA_001570385_00519; GCA_001570385_04689; GCA_001570385_04691; GCA_001570385_04956; GCA_001570385_06555; GCA_001570385_06556; GCA_001570385_06567; GCA_001570385_07447; GCA_001570385_07448; GCA_001570385_07449; GCA_001570385_07450; GCA_001570385_07451; GCA_001570385_07452; GCA_001570385_07688; GCA_001570385_07692; GCA_001570385_07693; GCA_001570385_07694; GCA_001570385_07695
Mixed, incl. Trypsin-like peptidase domain, and Beta-eliminating lyase: GCA_001570385_02842; GCA_001570385_02843; GCA_001570385_03781; GCA_001570385_03782; GCA_001570385_03783; GCA_001570385_03784; GCA_001570385_03804; GCA_001570385_04165
